L-asparagine biosynthesis in Macaca nemestrina

Class: Amino-acid biosynthesis. Proteins placed by automatic annotation (unreviewed entries).

Sub-pathway: L-asparagine from L-aspartate (L-Gln route)
Step 1 of 1: asparagine synthase (glutamine-hydrolyzing) (EC 6.3.5.4). Genes: ENSMNEG00000043217.1 (A0A2K6DXT2)
  L-aspartate + L-glutamine + ATP + H2O = L-asparagine + L-glutamate + AMP + diphosphate + H(+) [RHEA:12228]
